Organism: Rattus norvegicus

Inferred computationally, by protein orthology, from the curated human pathway; names of forms and residue numbers follow that pathway's proteins.

Steps (the source gives no order):

Step 1: CGA and CGB3 bind to form Human chorionic gonadotropin (hCG)
Reaction: CGA {glycosylated residue at 76, glycosylated residue at 102} + Lhb -> Gonadotropin
Location: extracellular region
Where:
  Gonadotropin = complex of CGA {glycosylated residue at 76, glycosylated residue at 102}, Lhb
PMID: 16123088, 1688430

Step 2: ATAD2 binds ESR1
Reaction: ESR1 + ATAD2 -> ATAD2:ESR1
Location: nucleoplasm
Where:
  ATAD2:ESR1 = complex of ESR1, ATAD2
PMID: 19843847, 19318566, 17998543, 20581866, 23684889, 26308378

Members (4): Atad2, Cga, Esr1, Lhb

Name of the pathway: TFAP2 (AP-2) family regulates transcription of growth factors and their receptors
Reactome R-RNO-8866910; GO: regulation of transcription by RNA polymerase II (GO:0006357)

Part of: Transcriptional regulation by the AP-2 (TFAP2) family of transcription factors

PMID: 14744778, 9850080, 15870067, 22735262, 9687504, 9162057, 8895516, 9182571, 7891714, 26832794, 10497269, 10648798